Organism: Micromonospora cremea. Proteins placed by automatic annotation (unreviewed entries).

Member: 5-amino-6-(D-ribitylamino)uracil--L-tyrosine 4-hydroxyphenyl transferase (EC 2.5.1.147); 7,8-didemethyl-8-hydroxy-5-deazariboflavin synthase (EC 4.3.1.32). Genes: SAMN04489832_5670 (A0A1N6AK32)
  5-amino-6-(D-ribitylamino)uracil + L-tyrosine + S-adenosyl-L-methionine = 5-amino-5-(4-hydroxybenzyl)-6-(D-ribitylimino)-5,6-dihydrouracil + 2-iminoacetate + 5'-deoxyadenosine + L-methionine + H(+) [RHEA:55200]
  5-amino-5-(4-hydroxybenzyl)-6-(D-ribitylimino)-5,6-dihydrouracil + S-adenosyl-L-methionine = 7,8-didemethyl-8-hydroxy-5-deazariboflavin + 5'-deoxyadenosine + L-methionine + NH4(+) + H(+) [RHEA:55204]

Pathway: coenzyme F0 biosynthesis (cofactor biosynthesis) in Micromonospora cremea.
